Organism: Mycolicibacterium fallax. Proteins placed by automatic annotation (unreviewed entries).

Sub-pathway: (S)-tetrahydrodipicolinate from L-aspartate
Step 1 of 4: aspartate kinase (EC 2.7.2.4). Genes: AWC04_02305 (A0A1X1RKD3)
  L-aspartate + ATP = 4-phospho-L-aspartate + ADP [RHEA:23776]
Step 2 of 4: aspartate-semialdehyde dehydrogenase (EC 1.2.1.11). Genes: asd (AWC04_02310, A0A1X1RKB0)
  L-aspartate 4-semialdehyde + phosphate + NADP(+) = 4-phospho-L-aspartate + NADPH + H(+) [RHEA:24284]
Step 3 of 4: 4-hydroxy-tetrahydrodipicolinate synthase (EC 4.3.3.7). Genes: dapA (AWC04_06670, A0A1X1RGQ1)
  L-aspartate 4-semialdehyde + pyruvate = (2S,4S)-4-hydroxy-2,3,4,5-tetrahydrodipicolinate + H2O + H(+) [RHEA:34171]
Step 4 of 4: 4-hydroxy-tetrahydrodipicolinate reductase (EC 1.17.1.8). Genes: dapB (AWC04_06760, A0A1X1RGS5)
  (S)-2,3,4,5-tetrahydrodipicolinate + NADP(+) + H2O = (2S,4S)-4-hydroxy-2,3,4,5-tetrahydrodipicolinate + NADPH + H(+) [RHEA:35331]
  (S)-2,3,4,5-tetrahydrodipicolinate + NAD(+) + H2O = (2S,4S)-4-hydroxy-2,3,4,5-tetrahydrodipicolinate + NADH + H(+) [RHEA:35323]

Sub-pathway: LL-2,6-diaminopimelate from (S)-tetrahydrodipicolinate (succinylase route)
Step 1 of 3: 2,3,4,5-tetrahydropyridine-2,6-dicarboxylate N-succinyltransferase (EC 2.3.1.117). Genes: dapD (AWC04_01425, A0A1X1RM26)
  (S)-2,3,4,5-tetrahydrodipicolinate + succinyl-CoA + H2O = (S)-2-succinylamino-6-oxoheptanedioate + CoA [RHEA:17325]

Sub-pathway: DL-2,6-diaminopimelate from LL-2,6-diaminopimelate
Step 1 of 1: diaminopimelate epimerase (EC 5.1.1.7). Genes: dapF (AWC04_06535, A0A1X1RGM9)
  (2S,6S)-2,6-diaminopimelate = meso-2,6-diaminopimelate [RHEA:15393]

Sub-pathway: L-lysine from DL-2,6-diaminopimelate
Step 1 of 1: diaminopimelate decarboxylase (EC 4.1.1.20). Genes: lysA (AWC04_15055, A0A1X1R7V5)
  meso-2,6-diaminopimelate + H(+) = L-lysine + CO2 [RHEA:15101]

Pathway: L-lysine biosynthesis via DAP pathway (amino-acid biosynthesis) in Mycolicibacterium fallax.
